# Protein modification > glycosylation > N-linked glycosylation > dolichol-phosphate-linked oligosaccharide precursor assembly > alpha-1,2-mannosyltransferase (ALG9)

Organism: Magnolia biondii
Source: MapMan bin assignment (PLAZA 5.0)

Genes assigned to this bin (1):
- MBI07_g03181_MAGBIO

Identifier: 18.1.1.4.8
Parent bin: Protein modification > glycosylation > N-linked glycosylation > dolichol-phosphate-linked oligosaccharide precursor assembly
